ecModel_batch_improved (Yeast-Species-GEMs, ec_Naumovozyma_castellii_GEM): Glycine, serine and threonine metabolism
Organism: Naumovozyma castellii
85 reactions and 37 genes.

1. 4-hydroxy-L-threonine synthase, EC 4.2.3.1
   4-(phosphonooxy)-L-threonine + H2O → 4-hydroxy-L-threonine + phosphate  (cytoplasm)
   Genes: NCAS0H02370 or NCAS0H02370

2. alanine glyoxylate aminotransferase, EC 2.6.1.44
   glyoxylate + L-alanine → L-glycine + pyruvate  (cytoplasm)
   Genes: G0VD08_NAUCC

3. glycine hydroxymethyltransferase (reversible) (arm)
   5,10-methylenetetrahydrofolate + H2O + L-glycine → pmet_r_0502_REV  (cytoplasm)
   Genes: G0VA89_NAUCC or G0VD09_NAUCC

4. glycine hydroxymethyltransferase (reversible) (No1)
   1.7581e-05 prot_G0VA89 + pmet_r_0502_REV → L-serine + THF  (cytoplasm)
   Genes: G0VA89_NAUCC

5. L-serine deaminase, EC 4.3.1.17, 4.3.1.19
   L-serine → ammonium + pyruvate  (cytoplasm)
   Genes: NCAS0A15330 or G0VAW9_NAUCC

6. L-serine dehydrogenase, EC 1.1.1.381
   L-serine + NADP(+) → H+ + L-alpha-formylglycine + NADPH  (cytoplasm)
   Genes: G0VC79_NAUCC

7. cystathionine beta-synthase (No1)
   L-homocysteine + L-serine + 1.292e-05 prot_G0VDJ0 → H2O + L-cystathionine  (cytoplasm)
   Genes: G0VDJ0_NAUCC

8. cystathionine g-lyase, EC 4.4.1.1
   H2O + L-cystathionine → 2-oxobutanoate + ammonium + L-cysteine  (cytoplasm)
   Genes: G0VGL5_NAUCC

9. O-succinylhomoserine lyase (L-cysteine), EC 4.4.1.1
   L-cysteine + O-succinyl-L-homoserine → H+ + L-cystathionine + succinate  (cytoplasm)
   Genes: G0V6U0_NAUCC or G0VGL5_NAUCC

10. O-succinylhomoserine lyase (L-cysteine) (reversible), EC 4.4.1.1
   H+ + L-cystathionine + succinate → L-cysteine + O-succinyl-L-homoserine  (cytoplasm)
   Genes: G0V6U0_NAUCC or G0VGL5_NAUCC

11. glycine hydroxymethyltransferase (arm)
   L-serine + THF → pmet_r_0502  (cytoplasm)
   Genes: G0VA89_NAUCC or G0VD09_NAUCC

12. glycine hydroxymethyltransferase (No1)
   pmet_r_0502 + 1.8519e-05 prot_G0VA89 → 5,10-methylenetetrahydrofolate + H2O + L-glycine  (cytoplasm)
   Genes: G0VA89_NAUCC

13. glycine hydroxymethyltransferase (No2)
   pmet_r_0502 + 1.8519e-05 prot_G0VD09 → 5,10-methylenetetrahydrofolate + H2O + L-glycine  (cytoplasm)
   Genes: G0VD09_NAUCC

14. tryptophan synthase (indoleglycerol phosphate) (No1)
   1-C-(indol-3-yl)glycerol 3-phosphate + L-serine + 0.012456 prot_G0VDI0 → glyceraldehyde 3-phosphate + H2O + L-tryptophan  (cytoplasm)
   Genes: G0VDI0_NAUCC

15. glycine hydroxymethyltransferase (reversible) (No2)
   1.7581e-05 prot_G0VD09 + pmet_r_0502_REV → L-serine + THF  (cytoplasm)
   Genes: G0VD09_NAUCC

16. sedoheptulose bisphosphatase, EC 3.1.3.37
   sedoheptulose 1,7-bisphosphate → phosphate + sedoheptulose 7-phosphate  (cytoplasm)
   Genes: G0VAE6_NAUCC

17. aspartate kinase (No1)
   ATP + L-aspartate + 1.2237e-06 prot_G0VFW2 → 4-phospho-L-aspartate + ADP  (cytoplasm)
   Genes: G0VFW2_NAUCC

18. aspartate-semialdehyde dehydrogenase, EC 1.2.1.11
   4-phospho-L-aspartate + H+ + NADPH → L-aspartate 4-semialdehyde + NADP(+) + phosphate  (cytoplasm)
   Genes: G0VBU8_NAUCC

19. homoserine dehydrogenase (NADH) (No1)
   H+ + L-aspartate 4-semialdehyde + NADH + 1.2302e-05 prot_G0V6U9 → L-homoserine + NAD  (cytoplasm)
   Genes: G0V6U9_NAUCC

20. homoserine kinase, EC 2.7.1.39
   ATP + L-homoserine → ADP + H+ + O-phospho-L-homoserine  (cytoplasm)
   Genes: G0V6Y4_NAUCC

21. threonine synthase, EC 4.2.3.1
   H2O + O-phospho-L-homoserine → L-threonine + phosphate  (cytoplasm)
   Genes: NCAS0H02370 or NCAS0H02370

22. L-threonine deaminase, EC 4.3.1.17, 4.3.1.19
   L-threonine → 2-oxobutanoate + ammonium  (cytoplasm)
   Genes: NCAS0A15330 or G0VAW9_NAUCC

23. threonine aldolase, EC 4.1.2.48
   L-threonine → acetaldehyde + L-glycine  (cytoplasm)
   Genes: G0V8R2_NAUCC

24. homoserine dehydrogenase (NADP) (No1)
   H+ + L-aspartate 4-semialdehyde + NADPH + 1.2302e-05 prot_G0V6U9 → L-homoserine + NADP(+)  (cytoplasm)
   Genes: G0V6U9_NAUCC

25. L-allo-threonine dehydrogenase, EC 1.1.1.381
   L-allothreonine + NADP(+) → H+ + L-2-amino-3-oxobutanoate + NADPH  (cytoplasm)
   Genes: G0VC79_NAUCC

26. L-allo-threonine dehydrogenase (reversible), EC 1.1.1.381
   H+ + L-2-amino-3-oxobutanoate + NADPH → L-allothreonine + NADP(+)  (cytoplasm)
   Genes: G0VC79_NAUCC

27. L-allo-threonine aldolase, EC 4.1.2.48
   L-allothreonine → acetaldehyde + L-glycine  (cytoplasm)
   Genes: G0V8R2_NAUCC

28. L-threonine deaminase (No1)
   L-threonine [mitochondrion] + 9.6787e-07 prot_G0V931 [cytoplasm] → 2-oxobutanoate [mitochondrion] + ammonium [mitochondrion]
   Genes: G0V931_NAUCC

29. pyruvate dehydrogenase (No1)
   CoA [mitochondrion] + NAD [mitochondrion] + pyruvate [mitochondrion] + 3.9739e-06 prot_G0VKJ3 [cytoplasm] + 3.9739e-06 prot_G0V725 [cytoplasm] + 3.9739e-06 prot_G0V9G1 [cytoplasm] + 3.9739e-06 prot_G0VIE2 [cytoplasm] + 3.9739e-06 prot_G0VIX5 [cytoplasm] → acetyl-CoA [mitochondrion] + CO2 [mitochondrion] + NADH [mitochondrion]
   Genes: G0VIX5_NAUCC and G0V9G1_NAUCC and NCAS0J00500 and G0V725_NAUCC and G0VIE2_NAUCC

30. tetrahydrofolate aminomethyltransferase (No1)
   5,10-methenyl-THF [mitochondrion] + H2O [mitochondrion] + 3.0899e-07 prot_G0V763 [cytoplasm] + 3.0899e-07 prot_G0V801 [cytoplasm] + 3.0899e-07 prot_G0VEH3 [cytoplasm] + 3.0899e-07 prot_G0VKJ3 [cytoplasm] → 5-formyltetrahydrofolic acid [mitochondrion] + H+ [mitochondrion]
   Genes: G0V763_NAUCC and G0V801_NAUCC and NCAS0J00500 and G0VEH3_NAUCC

31. PS synthase (1-16:0, 2-16:1), ER membrane (arm)
   CDP-diacylglycerol (1-16:0, 2-16:1) + L-serine → pmet_r_2446  (endoplasmic reticulum membrane)
   Genes: NCAS0E00640 or G0VH78_NAUCC

32. PS synthase (1-16:0, 2-16:1), ER membrane (No1)
   pmet_r_2446 [endoplasmic reticulum membrane] + 0.00017921 prot_G0VF69 [cytoplasm] → H+ [endoplasmic reticulum membrane] + CMP [endoplasmic reticulum membrane] + phosphatidyl-L-serine (1-16:0, 2-16:1) [endoplasmic reticulum membrane]
   Genes: NCAS0E00640

33. PS synthase (1-16:0, 2-16:1), ER membrane (No2)
   pmet_r_2446 [endoplasmic reticulum membrane] + 0.00017921 prot_G0VH78 [cytoplasm] → H+ [endoplasmic reticulum membrane] + CMP [endoplasmic reticulum membrane] + phosphatidyl-L-serine (1-16:0, 2-16:1) [endoplasmic reticulum membrane]
   Genes: G0VH78_NAUCC

34. PS synthase (1-16:1, 2-16:1), ER membrane (arm)
   CDP-diacylglycerol (1-16:1, 2-16:1) + L-serine → pmet_r_2447  (endoplasmic reticulum membrane)
   Genes: NCAS0E00640 or G0VH78_NAUCC

35. PS synthase (1-16:1, 2-16:1), ER membrane (No1)
   0.00017921 prot_G0VF69 [cytoplasm] + pmet_r_2447 [endoplasmic reticulum membrane] → H+ [endoplasmic reticulum membrane] + CMP [endoplasmic reticulum membrane] + phosphatidyl-L-serine (1-16:1, 2-16:1) [endoplasmic reticulum membrane]
   Genes: NCAS0E00640

36. PS synthase (1-16:1, 2-16:1), ER membrane (No2)
   0.00017921 prot_G0VH78 [cytoplasm] + pmet_r_2447 [endoplasmic reticulum membrane] → H+ [endoplasmic reticulum membrane] + CMP [endoplasmic reticulum membrane] + phosphatidyl-L-serine (1-16:1, 2-16:1) [endoplasmic reticulum membrane]
   Genes: G0VH78_NAUCC

37. PS synthase (1-18:0, 2-16:1), ER membrane (arm)
   CDP-diacylglycerol (1-18:0, 2-16:1) + L-serine → pmet_r_2448  (endoplasmic reticulum membrane)
   Genes: NCAS0E00640 or G0VH78_NAUCC

38. PS synthase (1-18:0, 2-16:1), ER membrane (No1)
   0.00017921 prot_G0VF69 [cytoplasm] + pmet_r_2448 [endoplasmic reticulum membrane] → H+ [endoplasmic reticulum membrane] + CMP [endoplasmic reticulum membrane] + phosphatidyl-L-serine (1-18:0, 2-16:1) [endoplasmic reticulum membrane]
   Genes: NCAS0E00640

39. PS synthase (1-18:0, 2-16:1), ER membrane (No2)
   0.00017921 prot_G0VH78 [cytoplasm] + pmet_r_2448 [endoplasmic reticulum membrane] → H+ [endoplasmic reticulum membrane] + CMP [endoplasmic reticulum membrane] + phosphatidyl-L-serine (1-18:0, 2-16:1) [endoplasmic reticulum membrane]
   Genes: G0VH78_NAUCC

40. PS synthase (1-18:1, 2-16:1), ER membrane (arm)
   CDP-diacylglycerol (1-18:1, 2-16:1) + L-serine → pmet_r_2449  (endoplasmic reticulum membrane)
   Genes: NCAS0E00640 or G0VH78_NAUCC

41. PS synthase (1-18:1, 2-16:1), ER membrane (No1)
   0.00017921 prot_G0VF69 [cytoplasm] + pmet_r_2449 [endoplasmic reticulum membrane] → H+ [endoplasmic reticulum membrane] + CMP [endoplasmic reticulum membrane] + phosphatidyl-L-serine (1-18:1, 2-16:1) [endoplasmic reticulum membrane]
   Genes: NCAS0E00640

42. PS synthase (1-18:1, 2-16:1), ER membrane (No2)
   0.00017921 prot_G0VH78 [cytoplasm] + pmet_r_2449 [endoplasmic reticulum membrane] → H+ [endoplasmic reticulum membrane] + CMP [endoplasmic reticulum membrane] + phosphatidyl-L-serine (1-18:1, 2-16:1) [endoplasmic reticulum membrane]
   Genes: G0VH78_NAUCC

43. PS synthase (1-16:0, 2-18:1), ER membrane (arm)
   CDP-diacylglycerol (1-16:0, 2-18:1) + L-serine → pmet_r_2450  (endoplasmic reticulum membrane)
   Genes: NCAS0E00640 or G0VH78_NAUCC

44. PS synthase (1-16:0, 2-18:1), ER membrane (No1)
   0.00017921 prot_G0VF69 [cytoplasm] + pmet_r_2450 [endoplasmic reticulum membrane] → H+ [endoplasmic reticulum membrane] + CMP [endoplasmic reticulum membrane] + phosphatidyl-L-serine (1-16:0, 2-18:1) [endoplasmic reticulum membrane]
   Genes: NCAS0E00640

45. PS synthase (1-16:0, 2-18:1), ER membrane (No2)
   0.00017921 prot_G0VH78 [cytoplasm] + pmet_r_2450 [endoplasmic reticulum membrane] → H+ [endoplasmic reticulum membrane] + CMP [endoplasmic reticulum membrane] + phosphatidyl-L-serine (1-16:0, 2-18:1) [endoplasmic reticulum membrane]
   Genes: G0VH78_NAUCC

46. PS synthase (1-16:1, 2-18:1), ER membrane (arm)
   CDP-diacylglycerol (1-16:1, 2-18:1) + L-serine → pmet_r_2451  (endoplasmic reticulum membrane)
   Genes: NCAS0E00640 or G0VH78_NAUCC

47. PS synthase (1-16:1, 2-18:1), ER membrane (No1)
   0.00017921 prot_G0VF69 [cytoplasm] + pmet_r_2451 [endoplasmic reticulum membrane] → H+ [endoplasmic reticulum membrane] + CMP [endoplasmic reticulum membrane] + phosphatidyl-L-serine (1-16:1, 2-18:1) [endoplasmic reticulum membrane]
   Genes: NCAS0E00640

48. PS synthase (1-16:1, 2-18:1), ER membrane (No2)
   0.00017921 prot_G0VH78 [cytoplasm] + pmet_r_2451 [endoplasmic reticulum membrane] → H+ [endoplasmic reticulum membrane] + CMP [endoplasmic reticulum membrane] + phosphatidyl-L-serine (1-16:1, 2-18:1) [endoplasmic reticulum membrane]
   Genes: G0VH78_NAUCC

49. PS synthase (1-18:0, 2-18:1), ER membrane (arm)
   CDP-diacylglycerol (1-18:0, 2-18:1) + L-serine → pmet_r_2452  (endoplasmic reticulum membrane)
   Genes: NCAS0E00640 or G0VH78_NAUCC

50. PS synthase (1-18:0, 2-18:1), ER membrane (No1)
   0.00017921 prot_G0VF69 [cytoplasm] + pmet_r_2452 [endoplasmic reticulum membrane] → H+ [endoplasmic reticulum membrane] + CMP [endoplasmic reticulum membrane] + phosphatidyl-L-serine (1-18:0, 2-18:1) [endoplasmic reticulum membrane]
   Genes: NCAS0E00640

51. PS synthase (1-18:0, 2-18:1), ER membrane (No2)
   0.00017921 prot_G0VH78 [cytoplasm] + pmet_r_2452 [endoplasmic reticulum membrane] → H+ [endoplasmic reticulum membrane] + CMP [endoplasmic reticulum membrane] + phosphatidyl-L-serine (1-18:0, 2-18:1) [endoplasmic reticulum membrane]
   Genes: G0VH78_NAUCC

52. PS synthase (1-18:1, 2-18:1), ER membrane (arm)
   CDP-diacylglycerol (1-18:1, 2-18:1) + L-serine → pmet_r_2453  (endoplasmic reticulum membrane)
   Genes: NCAS0E00640 or G0VH78_NAUCC

53. PS synthase (1-18:1, 2-18:1), ER membrane (No1)
   0.00017921 prot_G0VF69 [cytoplasm] + pmet_r_2453 [endoplasmic reticulum membrane] → H+ [endoplasmic reticulum membrane] + CMP [endoplasmic reticulum membrane] + phosphatidyl-L-serine (1-18:1, 2-18:1) [endoplasmic reticulum membrane]
   Genes: NCAS0E00640

54. PS synthase (1-18:1, 2-18:1), ER membrane (No2)
   0.00017921 prot_G0VH78 [cytoplasm] + pmet_r_2453 [endoplasmic reticulum membrane] → H+ [endoplasmic reticulum membrane] + CMP [endoplasmic reticulum membrane] + phosphatidyl-L-serine (1-18:1, 2-18:1) [endoplasmic reticulum membrane]
   Genes: G0VH78_NAUCC

55. phosphoserine phosphatase (L-serine), EC 3.1.3.3
   3-phospho-serine + H2O → L-serine + phosphate  (cytoplasm)
   Genes: G0V744_NAUCC

56. 5-aminolevulinate synthase (No1)
   H+ [mitochondrion] + L-glycine [mitochondrion] + succinyl-CoA [mitochondrion] + 0.00042215 prot_G0VBM6 [cytoplasm] → 5-aminolevulinate [mitochondrion] + CO2 [mitochondrion] + CoA [mitochondrion]
   Genes: G0VBM6_NAUCC

57. diphosphoglyceromutase (No1)
   1,3-bisphospho-D-glycerate + 5.2411e-07 prot_G0VGV0 → 2,3-bisphospho-D-glyceric acid + H+  (cytoplasm)
   Genes: G0VGV0_NAUCC

58. diphosphoglyceromutase (reversible) (No1)
   2,3-bisphospho-D-glyceric acid + H+ + 5.2411e-07 prot_G0VGV0 → 1,3-bisphospho-D-glycerate  (cytoplasm)
   Genes: G0VGV0_NAUCC

59. glycine cleavage system (No1)
   L-glycine [mitochondrion] + NAD [mitochondrion] + THF [mitochondrion] + 3.0899e-07 prot_G0V763 [cytoplasm] + 3.0899e-07 prot_G0V801 [cytoplasm] + 3.0899e-07 prot_G0VEH3 [cytoplasm] + 3.0899e-07 prot_G0VKJ3 [cytoplasm] → 5,10-methylenetetrahydrofolate [mitochondrion] + ammonium [mitochondrion] + CO2 [mitochondrion] + NADH [mitochondrion]
   Genes: G0V763_NAUCC and G0V801_NAUCC and NCAS0J00500 and G0VEH3_NAUCC

60. glycine hydroxymethyltransferase (reversible) (arm)
   5,10-methylenetetrahydrofolate + H2O + L-glycine → pmet_r_0503_REV  (mitochondrion)
   Genes: G0VA89_NAUCC or G0VD09_NAUCC

61. glycine hydroxymethyltransferase (reversible) (No1)
   1.7581e-05 prot_G0VA89 [cytoplasm] + pmet_r_0503_REV [mitochondrion] → L-serine [mitochondrion] + THF [mitochondrion]
   Genes: G0VA89_NAUCC

62. glycine hydroxymethyltransferase (arm)
   L-serine + THF → pmet_r_0503  (mitochondrion)
   Genes: G0VA89_NAUCC or G0VD09_NAUCC

63. glycine hydroxymethyltransferase (No1)
   1.8519e-05 prot_G0VA89 [cytoplasm] + pmet_r_0503 [mitochondrion] → 5,10-methylenetetrahydrofolate [mitochondrion] + H2O [mitochondrion] + L-glycine [mitochondrion]
   Genes: G0VA89_NAUCC

64. glycine-cleavage complex (lipoamide) (No1)
   H+ [mitochondrion] + L-glycine [mitochondrion] + lipoamide [mitochondrion] + 4.2801e-07 prot_G0V763 [cytoplasm] + 4.2801e-07 prot_G0V801 [cytoplasm] + 4.2801e-07 prot_G0VEH3 [cytoplasm] + 4.2801e-07 prot_G0VKJ3 [cytoplasm] → CO2 [mitochondrion] + S(8)-aminomethyldihydrolipoamide [mitochondrion]
   Genes: G0V763_NAUCC and G0V801_NAUCC and NCAS0J00500 and G0VEH3_NAUCC

65. glycine-cleavage system (lipoamide) (No1)
   S(8)-aminomethyldihydrolipoamide [mitochondrion] + THF [mitochondrion] + 3.0899e-07 prot_G0V763 [cytoplasm] + 3.0899e-07 prot_G0V801 [cytoplasm] + 3.0899e-07 prot_G0VEH3 [cytoplasm] + 3.0899e-07 prot_G0VKJ3 [cytoplasm] → 5,10-methylenetetrahydrofolate [mitochondrion] + ammonium [mitochondrion] + dihydrolipoamide [mitochondrion]
   Genes: G0V763_NAUCC and G0V801_NAUCC and NCAS0J00500 and G0VEH3_NAUCC

66. glycine-cleavage complex (lipoamide) (arm)
   dihydrolipoamide + NAD → pmet_r_0505  (mitochondrion)
   Genes: (G0V763_NAUCC and G0V801_NAUCC and NCAS0J00500 and G0VEH3_NAUCC) or (G0VBW9_NAUCC and NCAS0J00500 and G0V9W9_NAUCC)

67. glycine-cleavage complex (lipoamide) (No1)
   3.0899e-07 prot_G0V763 [cytoplasm] + 3.0899e-07 prot_G0V801 [cytoplasm] + 3.0899e-07 prot_G0VEH3 [cytoplasm] + 3.0899e-07 prot_G0VKJ3 [cytoplasm] + pmet_r_0505 [mitochondrion] → H+ [mitochondrion] + lipoamide [mitochondrion] + NADH [mitochondrion]
   Genes: G0V763_NAUCC and G0V801_NAUCC and NCAS0J00500 and G0VEH3_NAUCC

68. oxoglutarate dehydrogenase (lipoamide) (No1)
   2-oxoglutarate [mitochondrion] + H+ [mitochondrion] + lipoamide [mitochondrion] + 4.2801e-07 prot_G0VKJ3 [cytoplasm] + 4.2801e-07 prot_G0V9W9 [cytoplasm] + 4.2801e-07 prot_G0VBW9 [cytoplasm] → CO2 [mitochondrion] + S(8)-succinyldihydrolipoamide [mitochondrion]
   Genes: G0VBW9_NAUCC and NCAS0J00500 and G0V9W9_NAUCC

69. oxoglutarate dehydrogenase (dihydrolipoamide S-succinyltransferase) (No1)
   CoA [mitochondrion] + S(8)-succinyldihydrolipoamide [mitochondrion] + 3.0899e-07 prot_G0VKJ3 [cytoplasm] + 3.0899e-07 prot_G0V9W9 [cytoplasm] + 3.0899e-07 prot_G0VBW9 [cytoplasm] → dihydrolipoamide [mitochondrion] + succinyl-CoA [mitochondrion]
   Genes: G0VBW9_NAUCC and NCAS0J00500 and G0V9W9_NAUCC

70. glycine-cleavage complex (lipoamide) (No2)
   3.0899e-07 prot_G0VKJ3 [cytoplasm] + pmet_r_0505 [mitochondrion] + 3.0899e-07 prot_G0V9W9 [cytoplasm] + 3.0899e-07 prot_G0VBW9 [cytoplasm] → H+ [mitochondrion] + lipoamide [mitochondrion] + NADH [mitochondrion]
   Genes: G0VBW9_NAUCC and NCAS0J00500 and G0V9W9_NAUCC

71. glycine-cleavage complex (lipoylprotein) (No1)
   H+ [mitochondrion] + L-glycine [mitochondrion] + lipoylprotein [mitochondrion] + 3.0899e-07 prot_G0V763 [cytoplasm] + 3.0899e-07 prot_G0V801 [cytoplasm] + 3.0899e-07 prot_G0VEH3 [cytoplasm] + 3.0899e-07 prot_G0VKJ3 [cytoplasm] → CO2 [mitochondrion] + S(8)-aminomethyldihydrolipoylprotein [mitochondrion]
   Genes: G0V763_NAUCC and G0V801_NAUCC and NCAS0J00500 and G0VEH3_NAUCC

72. glycine-cleavage complex (lipoylprotein) (No1)
   S(8)-aminomethyldihydrolipoylprotein [mitochondrion] + THF [mitochondrion] + 3.0899e-07 prot_G0V763 [cytoplasm] + 3.0899e-07 prot_G0V801 [cytoplasm] + 3.0899e-07 prot_G0VEH3 [cytoplasm] + 3.0899e-07 prot_G0VKJ3 [cytoplasm] → 5,10-methylenetetrahydrofolate [mitochondrion] + ammonium [mitochondrion] + dihydrolipoylprotein [mitochondrion]
   Genes: G0V763_NAUCC and G0V801_NAUCC and NCAS0J00500 and G0VEH3_NAUCC

73. glycine-cleavage complex (lipoylprotein) (No1)
   dihydrolipoylprotein [mitochondrion] + NAD [mitochondrion] + 3.0899e-07 prot_G0V763 [cytoplasm] + 3.0899e-07 prot_G0V801 [cytoplasm] + 3.0899e-07 prot_G0VEH3 [cytoplasm] + 3.0899e-07 prot_G0VKJ3 [cytoplasm] → H+ [mitochondrion] + lipoylprotein [mitochondrion] + NADH [mitochondrion]
   Genes: G0V763_NAUCC and G0V801_NAUCC and NCAS0J00500 and G0VEH3_NAUCC

74. glycine hydroxymethyltransferase (No2)
   1.8519e-05 prot_G0VD09 [cytoplasm] + pmet_r_0503 [mitochondrion] → 5,10-methylenetetrahydrofolate [mitochondrion] + H2O [mitochondrion] + L-glycine [mitochondrion]
   Genes: G0VD09_NAUCC

75. glycine hydroxymethyltransferase (reversible) (No2)
   1.7581e-05 prot_G0VD09 [cytoplasm] + pmet_r_0503_REV [mitochondrion] → L-serine [mitochondrion] + THF [mitochondrion]
   Genes: G0VD09_NAUCC

76. phosphoglycerate dehydrogenase (arm)
   3-phosphonato-D-glycerate(3-) + NAD → pmet_r_0891  (cytoplasm)
   Genes: G0VFZ9_NAUCC or G0V8X7_NAUCC

77. phosphoglycerate dehydrogenase (No1)
   pmet_r_0891 + 2.3304e-08 prot_G0VFZ9 → 3-phospho-hydroxypyruvate + H+ + NADH  (cytoplasm)
   Genes: G0VFZ9_NAUCC

78. phosphoserine transaminase (No1)
   3-phospho-hydroxypyruvate + L-glutamate + 1.225e-05 prot_G0VGA6 → 2-oxoglutarate + 3-phospho-serine  (cytoplasm)
   Genes: G0VGA6_NAUCC

79. phosphoglycerate dehydrogenase (No2)
   pmet_r_0891 + 2.3304e-08 prot_G0V8X7 → 3-phospho-hydroxypyruvate + H+ + NADH  (cytoplasm)
   Genes: G0V8X7_NAUCC

80. phosphoglycerate mutase (arm)
   3-phosphonato-D-glycerate(3-) → pmet_r_0893  (cytoplasm)
   Genes: G0VB23_NAUCC or G0VGV0_NAUCC

81. phosphoglycerate mutase (No1)
   pmet_r_0893 + 5.2411e-07 prot_G0VB23 → 2-phospho-D-glyceric acid  (cytoplasm)
   Genes: G0VB23_NAUCC

82. phosphoglycerate mutase (reversible) (arm)
   2-phospho-D-glyceric acid → pmet_r_0893_REV  (cytoplasm)
   Genes: G0VB23_NAUCC or G0VGV0_NAUCC

83. phosphoglycerate mutase (reversible) (No1)
   5.2411e-07 prot_G0VB23 + pmet_r_0893_REV → 3-phosphonato-D-glycerate(3-)  (cytoplasm)
   Genes: G0VB23_NAUCC

84. phosphoglycerate mutase (reversible) (No2)
   5.2411e-07 prot_G0VGV0 + pmet_r_0893_REV → 3-phosphonato-D-glycerate(3-)  (cytoplasm)
   Genes: G0VGV0_NAUCC

85. phosphoglycerate mutase (No2)
   5.2411e-07 prot_G0VGV0 + pmet_r_0893 → 2-phospho-D-glyceric acid  (cytoplasm)
   Genes: G0VGV0_NAUCC

Genes: NCAS0H02370, G0VD08_NAUCC, G0VBU8_NAUCC, G0VGL5_NAUCC, G0V6Y4_NAUCC, G0V8R2_NAUCC, G0VC79_NAUCC, NCAS0A15330, G0VAW9_NAUCC, G0V6U0_NAUCC, G0V744_NAUCC, G0VAE6_NAUCC, G0VBM6_NAUCC, G0VFW2_NAUCC, G0VDJ0_NAUCC, G0VGV0_NAUCC, G0V763_NAUCC, G0V801_NAUCC, NCAS0J00500, G0VEH3_NAUCC, G0VA89_NAUCC, G0VD09_NAUCC, G0VBW9_NAUCC, G0V9W9_NAUCC, G0V6U9_NAUCC, G0V931_NAUCC, G0VFZ9_NAUCC, G0V8X7_NAUCC, G0VB23_NAUCC, G0VGA6_NAUCC, G0VIX5_NAUCC, G0V9G1_NAUCC, G0V725_NAUCC, G0VIE2_NAUCC, G0VDI0_NAUCC, NCAS0E00640, G0VH78_NAUCC